Organism: Leptospira harrisiae. Proteins placed by automatic annotation (unreviewed entries).

Member: phosphatidylglycerol--prolipoprotein diacylglyceryl transferase (EC 2.5.1.145). Genes: lgt (CH364_05785, A0A2N0AN15)
  L-cysteinyl-[prolipoprotein] + a 1,2-diacyl-sn-glycero-3-phospho-(1'-sn-glycerol) = an S-1,2-diacyl-sn-glyceryl-L-cysteinyl-[prolipoprotein] + sn-glycerol 1-phosphate + H(+) [RHEA:56712]

Pathway: lipoprotein biosynthesis (diacylglyceryl transfer) (protein modification) in Leptospira harrisiae.
